FMN biosynthesis in Periophthalmus magnuspinnatus

Class: Cofactor biosynthesis. Proteins placed by automatic annotation (unreviewed entries).

Sub-pathway: FMN from riboflavin (ATP route)
Step 1 of 1: riboflavin kinase (EC 2.7.1.26). Genes: ENSPMGG00000015641.1 (A0A3B4ARB2)
  riboflavin + ATP = FMN + ADP + H(+) [RHEA:14357]
